Organism: Helicobacter pylori G27. Proteins placed by automatic annotation (unreviewed entries).

Sub-pathway: GDP-L-fucose from GDP-alpha-D-mannose
Step 2 of 2: GDP-L-fucose synthase (EC 1.1.1.271). Genes: nolK (HPG27_40, B5Z6B1)
  GDP-beta-L-fucose + NADP(+) = GDP-4-dehydro-alpha-D-rhamnose + NADPH + H(+) [RHEA:18885]

Pathway: GDP-L-fucose biosynthesis via de novo pathway (nucleotide-sugar biosynthesis) in Helicobacter pylori G27.
